Acylcarnitine (10E,12E,14E)-16-hydroxy-9-oxooctadeca-10,12,14-trienoylcarnitine (SMP0124348, PW125804)

Organism: Homo sapiens
Category: Metabolite Pathway / Metabolic

Description:
(10E,12E,14E)-16-hydroxy-9-oxooctadeca-10,12,14-trienoylcarnitine is an acylcarnitine. The general role of acylcarnitines is to transport acyl-groups, organic acids and fatty acids, from the cytoplasm into the mitochondria so that they can be broken down to produce energy. As part of this process, (10E,12E,14E)-16-hydroxy-9-oxooctadeca-10,12,14-trienoic acid is first transported into the cell via the long-chain fatty acid transport protein 1 (FATP1). Once inside the cell it undergoes a reaction to form an acyl-CoA derivative called (10E,12E,14E)-16-hydroxy-9-oxooctadeca-10,12,14-trienoyl-CoA. This reaction is facilitated by the long-chain fatty-acid CoA ligase 1 protein, which adds a CoA moiety to appropriate acyl groups. Many acyl-CoA groups will then further react with other zwitterionic compounds such as carnitine (to form acylcarnitines) and amino acids (to form acyl amides). The carnitine needed to form acylcarnitines inside the cell is transported into the cell by the organic cation/carnitine transporter 2. In forming an acylcarnitine derivative, (10E,12E,14E)-16-hydroxy-9-oxooctadeca-10,12,14-trienoyl-CoA reacts with L-carnitine to form (10E,12E,14E)-16-hydroxy-9-oxooctadeca-10,12,14-trienoylcarnitine. This reaction is catalyzed by carnitine O-palmitoyltransferase. This enzyme resides in the mitochondrial outer membrane. While this reaction takes place, the (10E,12E,14E)-16-hydroxy-9-oxooctadeca-10,12,14-trienoylcarnitine is moved into the mitochondrial intermembrane space. Following the reaction, the newly synthesized acylcarnitine is transported into the mitochondrial matrix by a mitochondrial carnitine/acylcarnitine carrier protein found in the mitochondrial inner membrane. Once in the matrix, (10E,12E,14E)-16-hydroxy-9-oxooctadeca-10,12,14-trienoylcarnitine can react with the carnitine O-palmitoyltransferase 2 enzyme found in the mitochondrial inner membrane to once again form (10E,12E,14E)-16-hydroxy-9-oxooctadeca-10,12,14-trienoyl-CoA and L-carnitine. (10E,12E,14E)-16-hydroxy-9-oxooctadeca-10,12,14-trienoyl-CoA then enters into the mitochondrial beta-oxidation pathway to form aceytl-CoA. Acetyl-CoA can go on to enter the TCA cycle, or it can react with L-carnitine to form L-acetylcarnitine in a reaction catalyzed by Carnitine O-acetyltransferase. This reaction can occur in both directions, and L-acetylcarnitine and CoA can react to form acetyl-CoA and L-carnitine in certain circumstances. Finally, acetyl-CoA in the cytosol can be catalyzed by acetyl-CoA carboxylase 1 to form malonyl-CoA, which inhibits the action of carnitine O-palmitoyltransferase 1, thereby preventing (10E,12E,14E)-16-hydroxy-9-oxooctadeca-10,12,14-trienoylcarnitine from forming and thereby preventing it from being transported into the mitochondria.

Reactions among these elements:
1. Malonyl-CoA => Acetyl-CoA + Carbon dioxide; catalyst: Malonyl-CoA decarboxylase, mitochondrial (MLYCD)
2. Acetyl-CoA + L-Carnitine <=> L-Acetylcarnitine + Coenzyme A; catalyst: Carnitine O-acetyltransferase (CRAT)
3. L-Acetylcarnitine + L-Carnitine => Acetyl-CoA + Coenzyme A; catalyst: Carnitine O-acetyltransferase (CRAT)
4. Acetyl-CoA => Malonyl-CoA; catalyst: Acetyl-CoA carboxylase 1 (ACACA)

Proteins:
Carnitine O-palmitoyltransferase 1, liver isoform (CPT1A, P50416); Long-chain fatty acid transport protein 1 (SLC27A1, Q6PCB7); Mitochondrial carnitine/acylcarnitine carrier protein (SLC25A20, O43772); Long-chain-fatty-acid--CoA ligase 1 (ACSL1, P33121); Acetyl-CoA carboxylase 1 (ACACA, Q13085); Malonyl-CoA decarboxylase, mitochondrial (MLYCD, O95822); Carnitine O-palmitoyltransferase 2, mitochondrial (CPT2, P23786); Carnitine O-acetyltransferase (CRAT, P43155); Transporter

Genes in the diagram:
SLC22A5

Compounds and other labels in the diagram:
Acetyl-CoA; Adenosine monophosphate; Adenosine triphosphate; Biotin; Carbon dioxide; Coenzyme A; Fatty Acids; L-Acetylcarnitine; L-Carnitine; Magnesium; Malonyl-CoA; Manganese; Pyrophosphate

References:
PMID 1607358, PMID 8584017, PMID 14702039, PMID 12189492, PMID 7892212